Nitrate reduction (assimilation) in Algoriphagus antarcticus

Class: Nitrogen metabolism. Proteins placed by automatic annotation (unreviewed entries).

Other members. Genes: C8N25_103150 (A0A3E0E2W6)
